Carbohydrate metabolism > oxidative pentose phosphate pathway > oxidative phase > 6-phosphogluconolactonase
Musa acuminata, MapMan bin assignment (PLAZA 5.0)

Identifier: 3.9.1.2
Parent bin: Carbohydrate metabolism > oxidative pentose phosphate pathway > oxidative phase

Genes assigned to this bin (4):
Ma09_g00810, Ma04_g14390, Ma07_g28220, Ma02_g05260
